Organism: Rattus norvegicus (translated from human by orthology)
Evidence: text mining, prediction, high-throughput screens or automatic expansion of pathway diagrams; not curated as such by hand

Text-mined or predicted regulation:
1. D3ZGG0 induces transcription of [this gene product] [ExTRI; PMID 9174159]
2. Mafb (Transcription factor MafB) induces transcription of [this gene product] [GEREDB; PMID 16127159]
3. Spic induces transcription of [this gene product] [GEREDB; PMID 16127159]
4. Thra (Thyroid hormone receptor alpha) induces transcription of [this gene product] [ExTRI; PMID 8469235]
5. Ybx1 induces transcription of [this gene product] [ExTRI; PMID 15702969]
6. Ybx1l1 induces transcription of [this gene product] [ExTRI; PMID 15702969]
7. Transcription factors without a cited paper, each regulates transcription of [this gene product]: Ets1, Etv4, Sp1, Spi1 [RegNetwork, TRED, DoRothEA confidence D]; Foxa1, Gata3 [PAZAR, DoRothEA confidence D]

Target: A6JN29
Identifier: A6JN29